Organism: Homo sapiens

Components:
- N4BP1 (NEDD4-binding protein 1, UniProt O75113)
- PNMT (Phenylethanolamine N-methyltransferase, UniProt P11086)
- ESRP1 (Epithelial splicing regulatory protein 1, UniProt Q6NXG1)
- RBPMS2 (RNA-binding protein with multiple splicing 2, UniProt Q6ZRY4)
- SMG6 (Telomerase-binding protein EST1A, UniProt Q86US8)
- RBPMS (RNA-binding protein with multiple splicing, UniProt Q93062)
- HAO2 (2-Hydroxyacid oxidase 2, UniProt Q9NYQ3)

hu.MAP: huMAP3_10608.1
Evidence: machine learning method evidence used in automatic assertion (ECO:0008004)

Complex: Predicted complex ESRP1-HAO2-N4BP1-PNMT and others
Complex Portal accession: CPX-11076